N(7)-methylguanine-tRNA biosynthesis in Candidatus Ornithobacterium hominis

Class: tRNA modification. Proteins placed by automatic annotation (unreviewed entries).

Member: tRNA (guanine(46)-N(7))-methyltransferase (EC 2.1.1.33). Genes: trmB (SAMEA104719789_00810, A0A383TXQ6)
  guanosine(46) in tRNA + S-adenosyl-L-methionine = N(7)-methylguanosine(46) in tRNA + S-adenosyl-L-homocysteine [RHEA:42708]
